Polypeptide chain elongation in Salinicola corii

Class: Protein biosynthesis. Proteins placed by automatic annotation (unreviewed entries).

Other members. Genes: efp (F0A16_20945, A0A640W906)
